EMBL GEMs Polycyclovorans algicola TG408: Methionine Metabolism
Organism: Polycyclovorans algicola TG408
12 reactions and 11 genes.
The model file names no subsystems; reactions are grouped by the subsystem or pathway that their identifiers have in BiGG, VMH, KEGG or MetaCyc, so a group may be only a fragment of its pathway.

reaction | equation | compartment | EC | gene rule | PMID
AHCi: Adenosylhomocysteinase | S-Adenosyl-L-homocysteine + H2O <=> Adenosine + L-Homocysteine | cytosol | 3.3.1.1 | WP_029889785.1 | -
METS: Methionine synthase | 5-Methyltetrahydrofolate + L-Homocysteine => H+ + L-Methionine + 5,6,7,8-Tetrahydrofolate | cytosol | 2.1.1.13 | WP_029889428.1 | -
METAT: Methionine adenosyltransferase | ATP + H2O + L-Methionine => S-Adenosyl-L-methionine + Phosphate + Diphosphate | cytosol | 2.5.1.6 | WP_029889634.1 | -
METGL: Methionine g lyase | H2O + L-Methionine => 2-Oxobutanoate + Ammonium + Methanethiol | cytosol | 4.4.1.11 | WP_029891221.1 | -
METOX1s: Methionine oxidation (spontaneous) | Hydrogen peroxide + L-Methionine => H2O + L-Methionine Sulfoxide | cytosol | - | none (spontaneous) | -
METSOXR1: L-methionine-S-oxide reductase | L-Methionine Sulfoxide + Reduced thioredoxin => H2O + L-Methionine + Oxidized thioredoxin | cytosol | 1.8.4.14 | WP_052379017.1 | -
METOX2s: Methionine oxidation 2 (spontaneous) | Hydrogen peroxide + L-Methionine => H2O + L-methionine-R-sulfoxide | cytosol | - | none (spontaneous) | -
METSOXR2: L-methionine-R-sulfoxide reductase | L-methionine-R-sulfoxide + Reduced thioredoxin => H2O + L-Methionine + Oxidized thioredoxin | cytosol | 1.8.4.14 | WP_084155001.1 or (WP_029890110.1 and WP_029891488.1) | -
METS_1: METS | 5-Methyltetrahydrofolate + L-Homocysteine => L-Methionine + 5,6,7,8-Tetrahydrofolate | cytosol | 2.1.1.13 | WP_029889428.1 | -
HSERTA: Homoserine O trans acetylase | Acetyl-CoA + L-Homoserine <=> CoA + O Acetyl L homoserine | cytosol | 2.3.1.31 | WP_029889486.1 or (WP_029889955.1 and WP_029889956.1) | -
AHSERL2: O acetylhomoserine  thiol  lyase | Hydrogen sulfide + O Acetyl L homoserine => Acetate + H+ + L-Homocysteine | cytosol | 2.5.1.49 | - | -
HSST: Homoserine O-succinyltransferase | L-Homoserine + Succinyl-CoA => CoA + O-Succinyl-L-homoserine | cytosol | 2.3.1.46 | - | -

Genes: WP_029889785.1, WP_029889486.1, WP_029889955.1, WP_029889956.1, WP_029889634.1, WP_029891221.1, WP_029889428.1, WP_052379017.1, WP_084155001.1, WP_029890110.1, WP_029891488.1